Pathway: Pyruvate metabolism - Sphaerospermopsis kisseleviana
KEGG pathway skv00620
Organism: Sphaerospermopsis kisseleviana (Prokaryotes > Bacteria > Cyanobacteriota > Sphaerospermopsis)
Derived from the reference map by orthology, which does not show that the pathway is active here.
Only part of this genome's gene assignments is listed here.
Class: Metabolism > Carbohydrate metabolism

Pyruvate oxidation, pyruvate => acetyl-CoA (module M00307, complete in this genome)
Step 1: Pyruvate + Thiamin diphosphate => 2-(alpha-Hydroxyethyl)thiamine diphosphate. Pyruvate + Thiamin diphosphate <=> 2-(alpha-Hydroxyethyl)thiamine diphosphate + CO2 (R00014, EC 1.2.4.1). Catalysed by pyruvate dehydrogenase E1 component subunit alpha: NIES73_35320; pyruvate dehydrogenase E1 component subunit beta: NIES73_06350.
Step 2: 2-(alpha-Hydroxyethyl)thiamine diphosphate + Enzyme N6-(lipoyl)lysine <=> [Dihydrolipoyllysine-residue acetyltransferase] S-acetyldihydrolipoyllysine + Thiamin diphosphate (R03270, EC 1.2.4.1). Catalysed by pyruvate dehydrogenase E1 component subunit alpha: NIES73_35320; pyruvate dehydrogenase E1 component subunit beta: NIES73_06350.
Step 3: [Dihydrolipoyllysine-residue acetyltransferase] S-acetyldihydrolipoyllysine <=> Acetyl-CoA + Enzyme N6-(dihydrolipoyl)lysine. Acetyl-CoA + Enzyme N6-(dihydrolipoyl)lysine <=> CoA + [Dihydrolipoyllysine-residue acetyltransferase] S-acetyldihydrolipoyllysine (R02569, EC 2.3.1.12). Catalysed by pyruvate dehydrogenase E2 component (dihydrolipoyllysine-residue acetyltransferase): NIES73_19300.
* Alternative to steps 1-3: Pyruvate => Acetyl-CoA. Pyruvate + CoA + NAD+ <=> Acetyl-CoA + CO2 + NADH + H+ (R00209, EC 1.2.1.104). Catalysed by pyruvate dehydrogenase E1 component subunit alpha: NIES73_35320; pyruvate dehydrogenase E1 component subunit beta: NIES73_06350; dihydrolipoyl dehydrogenase: NIES73_09830; pyruvate dehydrogenase E2 component (dihydrolipoyllysine-residue acetyltransferase): NIES73_19300. Alternatively: 2 Reduced ferredoxin + Acetyl-CoA + CO2 + 2 H+ <=> 2 Oxidized ferredoxin + Pyruvate + CoA (R01196, EC 1.2.7.1). Catalysed by pyruvate-ferredoxin/flavodoxin oxidoreductase: nifJ (NIES73_25510), NIES73_27030. Alternatively: Pyruvate + CoA + Oxidized flavodoxin <=> Acetyl-CoA + CO2 + Reduced flavodoxin (R10866, EC 1.2.8.1). Catalysed by pyruvate-ferredoxin/flavodoxin oxidoreductase: nifJ, NIES73_27030.
Step 4: Enzyme N6-(dihydrolipoyl)lysine <=> Enzyme N6-(lipoyl)lysine. Enzyme N6-(dihydrolipoyl)lysine + NAD+ <=> Enzyme N6-(lipoyl)lysine + NADH + H+ (R07618, EC 1.8.1.4). Catalysed by dihydrolipoyl dehydrogenase: NIES73_09830.

CAM (Crassulacean acid metabolism), dark (module M00168, complete in this genome)
Step 1: Phosphoenolpyruvate + CO2 => Oxaloacetate. Orthophosphate + Oxaloacetate <=> H2O + Phosphoenolpyruvate + CO2 (R00345, EC 4.1.1.31). Catalysed by phosphoenolpyruvate carboxylase: NIES73_41510.
Step 2: Oxaloacetate <=> (S)-Malate. (S)-Malate + NAD+ <=> Oxaloacetate + NADH + H+ (R00342, EC 1.1.1.37). Catalysed by malate dehydrogenase: NIES73_44540.

Further reactions
* Acetyl phosphate <=> Acetate. ATP + Acetate <=> ADP + Acetyl phosphate (R00315, EC 2.7.2.1). Catalysed by acetate kinase: NIES73_03850.
* Pyruvate <=> Phosphoenolpyruvate. ATP + Pyruvate + H2O <=> AMP + Phosphoenolpyruvate + Orthophosphate (R00199, EC 2.7.9.2). Catalysed by pyruvate, water dikinase: NIES73_19920, NIES73_25460, NIES73_34350.
* Phosphoenolpyruvate => Pyruvate. ATP + Pyruvate <=> ADP + Phosphoenolpyruvate (R00200, EC 2.7.1.40). Catalysed by pyruvate kinase: NIES73_03250, NIES73_42220.
* Acetyl phosphate => Acetate. Acetyl phosphate + H2O <=> Acetate + Orthophosphate (R00317, EC 3.6.1.7). Catalysed by acylphosphatase: NIES73_00550.
* Acetate <=> Acetyl adenylate. ATP + Acetate <=> Diphosphate + Acetyl adenylate (R00316, EC 6.2.1.1). Catalysed by acetyl-CoA synthetase: NIES73_05000.
* Acetyl adenylate <=> Acetyl-CoA. Acetyl adenylate + CoA <=> AMP + Acetyl-CoA (R00236, EC 6.2.1.1). Catalysed by acetyl-CoA synthetase: NIES73_05000.
* Acetyl-CoA => (R)-2-Hydroxybutane-1,2,4-tricarboxylate. Acetyl-CoA + H2O + 2-Oxoglutarate <=> (R)-2-Hydroxybutane-1,2,4-tricarboxylate + CoA (R00271, EC 2.3.3.14). Catalysed by homocitrate synthase NifV: NIES73_22330.
* (S)-Malate <=> Pyruvate. (S)-Malate + NAD+ <=> Pyruvate + CO2 + NADH + H+ (R00214, EC 1.1.1.38). Catalysed by malate dehydrogenase (oxaloacetate-decarboxylating): NIES73_16790.
* Acetyl-CoA => Malonyl-CoA. ATP + Acetyl-CoA + HCO3- <=> ADP + Orthophosphate + Malonyl-CoA (R00742, EC 6.4.1.2). Catalysed by acetyl-CoA carboxylase, biotin carboxylase subunit: accC (NIES73_20440); acetyl-CoA carboxylase carboxyl transferase subunit alpha: NIES73_14750; acetyl-CoA carboxylase carboxyl transferase subunit beta: NIES73_21040.
* Acetyl-CoA => alpha-Isopropylmalate. alpha-Isopropylmalate + CoA <=> Acetyl-CoA + 3-Methyl-2-oxobutanoic acid + H2O (R01213, EC 2.3.3.13). Catalysed by 2-isopropylmalate synthase: NIES73_02340, NIES73_44960.
* Phosphoenolpyruvate => Pyruvate. Nucleoside triphosphate + Pyruvate <=> NDP + Phosphoenolpyruvate (R02320, EC 2.7.1.40). Catalysed by pyruvate kinase: NIES73_03250, NIES73_42220.
* Acetaldehyde <=> Acetate. Acetaldehyde + NAD+ + H2O <=> Acetate + NADH + H+ (R00710, EC 1.2.1.3). Catalysed by aldehyde dehydrogenase (NAD+): NIES73_13440, NIES73_28930.
* Ethanol <=> Acetaldehyde. Ethanol + NAD+ <=> Acetaldehyde + NADH + H+ (R00754, EC 1.1.1.1). Catalysed by S-(hydroxymethyl)glutathione dehydrogenase / alcohol dehydrogenase: NIES73_07360.
* (R)-S-Lactoylglutathione => (R)-Lactate. (R)-S-Lactoylglutathione + H2O <=> Glutathione + (R)-Lactate (R01736, EC 3.1.2.6). Catalysed by hydroxyacylglutathione hydrolase: NIES73_17310.
* (R)-S-Lactoylglutathione <=> Methylglyoxal. (R)-S-Lactoylglutathione <=> Glutathione + Methylglyoxal (R02530, EC 4.4.1.5). Catalysed by lactoylglutathione lyase: NIES73_08910.

Modules complete in this genome
* CAM (Crassulacean acid metabolism), dark (M00168)
* Pyruvate oxidation, pyruvate => acetyl-CoA (M00307)
